Novobiocin biosynthesis - Halopiger xanaduensis
KEGG pathway hxa00401
Organism: Halopiger xanaduensis (Prokaryotes > Archaea > Methanobacteriota > Halopiger)
Genes are placed on KEGG's reference pathway by orthology. The organism may not use every step.
Class: Metabolism > Biosynthesis of other secondary metabolites

[Reactions]
L-Tyrosine <=> 3-(4-Hydroxyphenyl)pyruvate. L-Tyrosine + 2-Oxoglutarate <=> 3-(4-Hydroxyphenyl)pyruvate + L-Glutamate (R00734, EC 2.6.1.1, 2.6.1.9). Catalysed by aspartate aminotransferase: Halxa_2643, Halxa_3831, Halxa_4235; histidinol-phosphate aminotransferase: Halxa_2505.
Prephenate => 3-(4-Hydroxyphenyl)pyruvate. Prephenate + NAD+ <=> 3-(4-Hydroxyphenyl)pyruvate + CO2 + NADH + H+ (R01728, EC 1.3.1.12). Catalysed by prephenate dehydrogenase: Halxa_2837.
